MapMan bin: Cell wall organisation > lignin > monolignol biosynthesis > p-coumaroyl shikimate/quinate 3'-hydroxylase (C3'H)
Species: Amborella trichopoda
Database: MapMan bin assignment (PLAZA 5.0)
Identifier: 21.6.1.2
Parent bin: Cell wall organisation > lignin > monolignol biosynthesis

Genes assigned to this bin (1):
- ATR0307G080
